# External stimuli response > pathogen > effector-triggered immunity (ETI) network > RIN4-RPM1 immune signalling > RPM1-interacting factor (RIN4)

Organism: Elaeis guineensis
Source: MapMan bin assignment (PLAZA 5.0)

Genes assigned to this bin (6):
p5.00_sc00037_p0104, p5.00_sc00125_p0008, p5.00_sc00109_p0034, p5.00_sc00091_p0025, p5.00_sc00078_p0043, p5.00_sc00078_p0044

Identifier: 26.9.2.2.2
Parent bin: External stimuli response > pathogen > effector-triggered immunity (ETI) network > RIN4-RPM1 immune signalling
